Organism: Eragrostis tef
Source: PlantRegMap
Method: promoter motif matches that lie in conserved elements or pass the FunTFBS conservation filter

Targets with a functional binding site (FunTFBS) (2):
maker-scaffold1152-augustus-gene-0.31 maker-scaffold3839-augustus-gene-0.22

Targets with a motif in a conserved element (12):
snap_masked-scaffold1951-abinit-gene-1.19, snap_masked-scaffold7881-abinit-gene-0.9, augustus_masked-scaffold1668-abinit-gene-0.10, maker-scaffold5884-snap-gene-0.31, maker-scaffold36-snap-gene-1.32, maker-scaffold5463-augustus-gene-0.19, maker-scaffold2587-augustus-gene-0.10, snap_masked-scaffold416-abinit-gene-1.16, maker-scaffold11605-augustus-gene-0.41, augustus_masked-scaffold4784-abinit-gene-1.1, maker-scaffold179-snap-gene-0.21, maker-scaffold1001-snap-gene-0.40

Regulon: maker-scaffold1027-augustus-gene-1.34 targets
